A KEGG organism pathway
Organism: Thioalkalivibrio sulfidiphilus (Prokaryotes > Bacteria > other Gammaproteobacteria > Thioalkalivibrio)
Genes are placed on KEGG's reference pathway by orthology. The organism may not use every step.

Reactions
UDP-glucose => UDP-6-sulfoquinovose. UDP-glucose + Sulfite <=> UDP-6-sulfoquinovose + H2O (R05775, EC 3.13.1.1). Catalysed by UDP-sulfoquinovose synthase: Tgr7_2097.
(2R)-3-Sulfolactate <=> 3-Sulfopyruvate. (2R)-3-Sulfolactate + NAD+ <=> 3-Sulfopyruvate + NADH + H+ (R07136, EC 1.1.1.37). Catalysed by malate dehydrogenase: Tgr7_2971.

The pathway described above: Sulfoquinovose metabolism - Thioalkalivibrio sulfidiphilus
KEGG pathway tgr00566
